Transport, Outer Membrane Porin in Pontibacillus chungwhensis BH030062
Subsystem of EMBL GEMs Pontibacillus chungwhensis BH030062, a genome-scale metabolic model of Pontibacillus chungwhensis BH030062. It holds 65 reactions and 2 genes.
The model file names no subsystems; reactions are grouped by the subsystem or pathway that their identifiers have in BiGG, VMH, KEGG or MetaCyc, so a group may be only a fragment of its pathway.

reaction | equation | compartment | EC | gene rule | PMID
3 hydroxyphenylacetic acid transport via diffusion extracellular to periplasm | 3 Hydroxyphenylacetic acid [extracellular space] <-> 3 Hydroxyphenylacetic acid [periplasm] | several | - | WP_036782308.1 | -
LalaDgluMdap (tripeptide) transport via diffusion (extracellular to periplasm) | L-alanine-D-glutamate-meso-2,6-diaminoheptanedioate [extracellular space] <-> L-alanine-D-glutamate-meso-2,6-diaminoheptanedioate [periplasm] | several | - | - | -
Acetoacetate transport via diffusion (extracellular to periplasm) | Acetoacetate [extracellular space] <-> Acetoacetate [periplasm] | several | - | - | -
Acetate transport via diffusion (extracellular to periplasm) | Acetate [extracellular space] <-> Acetate [periplasm] | several | - | WP_036786496.1 | -
Allantoin transport via diffusion (extracellular to periplasm) | Allantoin [extracellular space] <-> Allantoin [periplasm] | several | - | - | -
GlcNAc-anhMurNAc transport via diffusion (extracellular to periplasm) | N-Acetyl-D-glucosamine(anhydrous)N-Acetylmuramic acid [extracellular space] <-> N-Acetyl-D-glucosamine(anhydrous)N-Acetylmuramic acid [periplasm] | several | - | - | -
L-aspartate transport via diffusion (extracellular to periplasm) | L-Aspartate [extracellular space] <-> L-Aspartate [periplasm] | several | - | - | -
Butyrate transport via diffusion (extracellular to periplasm) | Butyrate (n-C4:0) [extracellular space] <-> Butyrate (n-C4:0) [periplasm] | several | - | WP_036786496.1 | -
Calcium (Ca+2) transport via diffusion (extracellular to periplasm) | Calcium [extracellular space] <-> Calcium [periplasm] | several | 3.6.3.8 | WP_036786496.1 | -
Cadmium (Cd+2) transport via diffusion (extracellular to periplasm) | Cadmium [extracellular space] <-> Cadmium [periplasm] | several | - | WP_036786496.1 | -
Cellobiose transport transport via diffusion extracellular to periplasm | Cellobiose [extracellular space] <-> Cellobiose [periplasm] | several | - | WP_036782308.1 | -
Cellobiose transport via permease | Cellobiose [periplasm] -> Cellobiose [cytosol] | several | - | - | -
Chloride (Cl-1) transport via diffusion (extracellular to periplasm) | Chloride [extracellular space] <-> Chloride [periplasm] | several | - | WP_036786496.1 | -
CO2 transport via diffusion (extracellular to periplasm) | CO2 [extracellular space] <-> CO2 [periplasm] | several | - | WP_036786496.1 | -
Cobalt (Co+2) transport via diffusion (extracellular to periplasm) | Co2+ [extracellular space] <-> Co2+ [periplasm] | several | - | WP_036786496.1 | -
L-carnitine transport via diffusion (extracellular to periplasm) | L-Carnitine [extracellular space] <-> L-Carnitine [periplasm] | several | - | - | -
Copper (Cu+2) transport via diffusion (extracellular to periplasm) | Cu2+ [extracellular space] <-> Cu2+ [periplasm] | several | - | WP_036786496.1 | -
Copper (Cu+1) transport via diffusion (extracellular to periplasm) | Cu+ [extracellular space] <-> Cu+ [periplasm] | several | - | WP_036786496.1 | -
L-cysteine transport via diffusion (extracellular to periplasm) | L-Cysteine [extracellular space] <-> L-Cysteine [periplasm] | several | - | - | -
D-Alanine transport via diffusion (extracellular to periplasm) | D-Alanine [extracellular space] <-> D-Alanine [periplasm] | several | - | - | -
D-arabinose transport via diffusion (extracellular to periplasm) | D Arabinose [extracellular space] <-> D Arabinose [periplasm] | several | - | WP_036782308.1 | -
Ethanol transport via diffusion (extracellular to periplasm) | Ethanol [extracellular space] <-> Ethanol [periplasm] | several | - | WP_036786496.1 | -
Iron (II) transport via diffusion (extracellular to periplasm) | Fe2+ [extracellular space] <-> Fe2+ [periplasm] | several | - | WP_036786496.1 | -
Iron (III) transport via diffusion (extracellular to periplasm) | Fe3+ [extracellular space] <-> Fe3+ [periplasm] | several | - | WP_036786496.1 | -
Formate transport via diffusion (extracellular to periplasm) | Formate [extracellular space] <-> Formate [periplasm] | several | - | WP_036786496.1 | -
Fumarate transport via diffusion (extracellular to periplasm) | Fumarate [extracellular space] <-> Fumarate [periplasm] | several | - | - | -
Glycerophoglycerol transport via diffusion (extracellular to periplasm) | Glycerophosphoglycerol [extracellular space] <-> Glycerophosphoglycerol [periplasm] | several | - | - | -
Glucose transport via diffusion (extracellular to periplasm) | D-Glucose [extracellular space] <-> D-Glucose [periplasm] | several | - | - | -
D-glucuronat transport via diffusion (extracellular to periplasm) | D-Glucuronate [extracellular space] <-> D-Glucuronate [periplasm] | several | - | WP_036786496.1 | -
Glycerol transport via diffusion (extracellular to periplasm) | Glycerol [extracellular space] <-> Glycerol [periplasm] | several | - | WP_036786496.1 | -
H2O transport via diffusion (extracellular to periplasm) | H2O [extracellular space] <-> H2O [periplasm] | several | - | WP_036786496.1 (can also be spontaneous) | -
Hydrogen transport via diffusion (extracellular to periplasm) | H2 [extracellular space] <-> H2 [periplasm] | several | - | WP_036786496.1 | -
Proton transport via diffusion (extracellular to periplasm) | H+ [extracellular space] <-> H+ [periplasm] | several | - | WP_036786496.1 | -
Hexanoate transport via diffusion (extracellular to periplasm) | Hexanoate (n-C6:0) [extracellular space] <-> Hexanoate (n-C6:0) [periplasm] | several | - | - | -
Hypoxanthine transport via diffusion (extracellular to periplasm) | Hypoxanthine [extracellular space] <-> Hypoxanthine [periplasm] | several | - | WP_036786496.1 | -
L-isoleucine transport via diffusion (extracellular to periplasm) | L-Isoleucine [extracellular space] <-> L-Isoleucine [periplasm] | several | - | WP_036786496.1 | -
Inositol transport via diffusion (extracellular to periplasm) | Myo-Inositol [extracellular space] <-> Myo-Inositol [periplasm] | several | - | - | -
Potassium transport via diffusion (extracellular to periplasm) | Potassium [extracellular space] <-> Potassium [periplasm] | several | - | WP_036786496.1 | -
L-leucine transport via diffusion (extracellular to periplasm) | L-Leucine [extracellular space] <-> L-Leucine [periplasm] | several | - | WP_036786496.1 | -
L-lysine transport via diffusion (extracellular to periplasm) | L-Lysine [extracellular space] <-> L-Lysine [periplasm] | several | - | WP_036786496.1 | -
Malate transport via diffusion (extracellular to periplasm) | L-Malate [extracellular space] <-> L-Malate [periplasm] | several | - | - | -
Melibiose transport via diffusion (extracellular to periplasm) | Melibiose [extracellular space] <-> Melibiose [periplasm] | several | - | - | -
Methanol transport via diffusion (extracellular to periplasm) | Methanol [extracellular space] <-> Methanol [periplasm] | several | - | WP_036786496.1 | -
Magnesium (Mg+2) transport via diffusion (extracellular to periplasm) | Magnesium [extracellular space] <-> Magnesium [periplasm] | several | - | WP_036786496.1 | -
Manganese (Mn+2) transport via diffusion (extracellular to periplasm) | Mn2+ [extracellular space] <-> Mn2+ [periplasm] | several | - | WP_036786496.1 | -
Methanesulfonate transport via diffusion (extracellular to periplasm) | Methanesulfonate [extracellular space] <-> Methanesulfonate [periplasm] | several | - | WP_036786496.1 | -
Sodium transport via diffusion (extracellular to periplasm) | Sodium [extracellular space] <-> Sodium [periplasm] | several | - | WP_036786496.1 | -
Ammonia transport via diffusion (extracellular to periplasm) | Ammonium [extracellular space] <-> Ammonium [periplasm] | several | - | WP_036786496.1 (can also be spontaneous) | -
Nickel transport via diffusion (extracellular to periplasm) | Nickel [extracellular space] <-> Nickel [periplasm] | several | - | WP_036786496.1 | -
Nitrite transport via diffusion (extracellular to periplasm) | Nitrite [extracellular space] <-> Nitrite [periplasm] | several | - | WP_036786496.1 | -
Nitrate transport via diffusion (extracellular to periplasm) | Nitrate [extracellular space] <-> Nitrate [periplasm] | several | - | WP_036786496.1 | -
Ornithine transport via diffusion (extracellular to periplasm) | Ornithine [extracellular space] <-> Ornithine [periplasm] | several | - | - | -
Phosphate transport via diffusion (extracellular to periplasm) | Phosphate [extracellular space] <-> Phosphate [periplasm] | several | - | WP_036786496.1 | -
Pantothenate transport via diffusion (extracellular to periplasm) | (R)-Pantothenate [extracellular space] <-> (R)-Pantothenate [periplasm] | several | - | - | -
Propionate transport via diffusion | Propionate (n-C3:0) [extracellular space] <-> Propionate (n-C3:0) [periplasm] | several | - | WP_036786496.1 | -
L-Prolinylglycine transport via diffusion (extracellular to periplasm) | L-Prolinylglycine [extracellular space] <-> L-Prolinylglycine [periplasm] | several | - | - | -
L-proline transport via diffusion (extracellular to periplasm) | L-Proline [extracellular space] <-> L-Proline [periplasm] | several | - | - | -
Pyruvate transport via diffusion (extracellular to periplasm) | Pyruvate [extracellular space] <-> Pyruvate [periplasm] | several | - | WP_036786496.1 | -
Raffinose transport transport via diffusion extracellular to periplasm | Raffinose [extracellular space] <-> Raffinose [periplasm] | several | - | WP_036782308.1 | -
Ribose transport via diffusion (extracellular to periplasm) | D-Ribose [extracellular space] <-> D-Ribose [periplasm] | several | - | - | -
L-serine transport via diffusion (extracellular to periplasm) | L-Serine [extracellular space] <-> L-Serine [periplasm] | several | - | - | -
Sulfate transport via diffusion (extracellular to periplasm) | Sulfate [extracellular space] <-> Sulfate [periplasm] | several | - | WP_036786496.1 | -
Taurine transport via diffusion (extracellular to periplasm) | Taurine [extracellular space] <-> Taurine [periplasm] | several | - | WP_036786496.1 | -
L-valine transport via diffusion (extracellular to periplasm) | L-Valine [extracellular space] <-> L-Valine [periplasm] | several | - | WP_036786496.1 | -
Zinc (Zn+2) transport via diffusion (extracellular to periplasm) | Zinc [extracellular space] <-> Zinc [periplasm] | several | - | WP_036786496.1 | -

Genes: WP_036782308.1, WP_036786496.1